Organism: Sequoiadendron giganteum
Source: MapMan bin assignment (PLAZA 5.0)

Genes assigned to this bin (6):
SEGI_08408, SEGI_15575, SEGI_16547, SEGI_18068, SEGI_36533, SEGI_37950

MapMan bin: Enzyme classification > EC_5 isomerases > EC_5.3 intramolecular oxidoreductase
Identifier: 50.5.3
Parent bin: Enzyme classification > EC_5 isomerases
